Organism: Durio zibethinus
Source: MapMan bin assignment (PLAZA 5.0)

Genes assigned to this bin (10):
Duzib132G0351, Duzib052G0696, Duzib168G0005, Duzib170G0034, Duzib170G0426, Duzib187G1883, Duzib170G0528, Duzib052G0097, Duzib150G0540, Duzib248G0962

MapMan bin: Solute transport > carrier-mediated transport > APC superfamily > APC family > amino acid transporter (LAT)
Identifier: 24.2.3.5.1
Parent bin: Solute transport > carrier-mediated transport > APC superfamily > APC family
